L-proline biosynthesis in Opisthocomus hoazin

Class: Amino-acid biosynthesis. Proteins placed by automatic annotation (unreviewed entries).

Sub-pathway: L-glutamate 5-semialdehyde from L-glutamate
Step 2 of 2: glutamate-5-semialdehyde dehydrogenase (EC 1.2.1.41); glutamate 5-kinase (EC 2.7.2.11). Genes: N306_04780 (A0A091WZH4)
  L-glutamate 5-semialdehyde + phosphate + NADP(+) = L-glutamyl 5-phosphate + NADPH + H(+) [RHEA:19541]
  L-glutamate + ATP = L-glutamyl 5-phosphate + ADP [RHEA:14877]

Sub-pathway: L-glutamate 5-semialdehyde from L-ornithine
Step 1 of 1: ornithine aminotransferase (EC 2.6.1.13). Genes: N306_04920 (A0A091XBH7)
  a 2-oxocarboxylate + L-ornithine = L-glutamate 5-semialdehyde + an L-alpha-amino acid [RHEA:13877]
  L-ornithine + 2-oxoglutarate = L-glutamate 5-semialdehyde + L-glutamate [RHEA:25160]

Sub-pathway: L-proline from L-glutamate 5-semialdehyde
Step 1 of 1: pyrroline-5-carboxylate reductase (EC 1.5.1.2). Genes: N306_01998 (A0A091XBB9)
  L-proline + NAD(+) = (S)-1-pyrroline-5-carboxylate + NADH + 2 H(+) [RHEA:14105]
  L-proline + NADP(+) = (S)-1-pyrroline-5-carboxylate + NADPH + 2 H(+) [RHEA:14109]
Step 1 of 1: pyrroline-5-carboxylate reductase (EC 1.5.1.2). Genes: N306_02650 (A0A091V989)
  L-proline + NADP(+) = (S)-1-pyrroline-5-carboxylate + NADPH + 2 H(+) [RHEA:14109]
  L-proline + NAD(+) = (S)-1-pyrroline-5-carboxylate + NADH + 2 H(+) [RHEA:14105]
